# Vitamin B6 metabolism - Veillonella orientalis
KEGG pathway vor00750
Organism: Veillonella orientalis (Prokaryotes > Bacteria > other Bacillota > Veillonella)
The steps and any description are KEGG's general ones. This genome's genes are matched to them by orthology.
Class: Metabolism > Metabolism of cofactors and vitamins

Reactions:
  O-Phospho-4-hydroxy-L-threonine => 4-Hydroxy-L-threonine. O-Phospho-4-hydroxy-L-threonine + H2O <=> 4-Hydroxy-L-threonine + Orthophosphate (R05086, EC 4.2.3.1). Catalysed by threonine synthase: thrC (VEIS_10410).
  Pyridoxal => Pyridoxal phosphate. ATP + Pyridoxal <=> ADP + Pyridoxal phosphate (R00174, EC 2.7.1.35). Catalysed by pyridoxine kinase: VEIS_13400.
  Pyridoxine => Pyridoxine phosphate. ATP + Pyridoxine <=> ADP + Pyridoxine phosphate (R01909, EC 2.7.1.35). Catalysed by pyridoxine kinase: VEIS_13400.
  Pyridoxamine => Pyridoxamine phosphate. ATP + Pyridoxamine <=> ADP + Pyridoxamine phosphate (R02493, EC 2.7.1.35). Catalysed by pyridoxine kinase: VEIS_13400.
